Pediococcus claussenii TMW 2.54

Carbohydrate-active enzymes of this genome, by CAZy family (locus or protein name [GenBank protein]).
Taxonomy ID: 187452
Lineage: cellular organisms; Bacteria; Bacillati; Bacillota; Bacilli; Lactobacillales; Lactobacillaceae; Pediococcus
Glycoside Hydrolases (GH) in 23 proteins; GlycosylTransferases (GT) in 32 proteins; Carbohydrate Esterases (CE) in 3 proteins; Carbohydrate-Binding Modules (CBM) in 5 proteins

GH1
  AYR58_03900 [ANZ71320.1]
  AYR58_02165 [ANZ70993.1]
  AYR58_04870 [ANZ71501.1]
  AYR58_02575 [ANZ71069.1]
GH3
  AYR58_04560 [ANZ71444.1]
GH13
  AYR58_03290 [ANZ71205.1]
  AYR58_03455 [ANZ71237.1]
  AYR58_05465 [ANZ71614.1]
  AYR58_03450 [ANZ71236.1]
  AYR58_06100 [ANZ71722.1]
  AYR58_03040 (fragment) [ANZ71158.1]
GH20
  AYR58_02945 [ANZ71139.1]
GH25
  AYR58_01230 [ANZ70820.1]
  AYR58_01700 [ANZ70907.1]
GH36
  AYR58_03235 [ANZ71195.1]
GH46
  AYR58_03990 [ANZ71338.1]
GH65
  AYR58_03390 [ANZ71224.1]
GH73
  AYR58_01345 [ANZ70843.1]
GH126
  AYR58_04845 [ANZ71496.1]
GH170
  AYR58_03475 [ANZ71241.1]
GHnc
  AYR58_08635 [ANZ72193.1]
GT2
  AYR58_04830 [ANZ72332.1]
  AYR58_02940 [ANZ71138.1]
  AYR58_06250 [ANZ71751.1]
  AYR58_02850 [ANZ71120.1]
  AYR58_01270 [ANZ70828.1]
  AYR58_09530 [ANZ72414.1]
  AYR58_04935 [ANZ71514.1]
  AYR58_09315 [ANZ72381.1]
  AYR58_06210 [ANZ71744.1]
  AYR58_06330 [ANZ71767.1]
  AYR58_04760 (fragment) [ANZ71481.1]
GT4
  AYR58_01105 [ANZ70797.1]
  AYR58_07305 [ANZ71950.1]
  AYR58_07180 [ANZ71929.1]
  AYR58_01100 [ANZ70796.1]
  AYR58_07300 [ANZ71949.1]
  AYR58_00845 [ANZ70772.1]
  AYR58_03670 [ANZ71278.1]
  AYR58_03675 [ANZ71279.1]
GT5
  AYR58_05455 [ANZ71613.1]
GT8
  AYR58_09645 [ANZ72432.1]
  AYR58_09660 [ANZ72435.1]
GT26
  AYR58_05715 [ANZ71650.1]
GT28
  AYR58_08045 [ANZ72083.1]
GT35
  AYR58_05460 [ANZ72337.1]
GT51
  AYR58_00130 [ANZ70636.1]
  AYR58_00815 [ANZ70767.1]
GT113+GT101
  AYR58_07235 [ANZ71938.1]
GT119
  AYR58_08200 [ANZ72113.1]
  AYR58_07400 [ANZ71969.1]
GT127
  AYR58_01265 [ANZ70827.1]
CE4
  AYR58_02930 [ANZ71136.1]
CE9
  AYR58_04385 [ANZ71414.1]
  AYR58_05675 [ANZ71643.1]
CBM48+GH13
  AYR58_05440 [ANZ71610.1]
CBM50
  AYR58_08785 [ANZ72222.1]
  AYR58_05615 [ANZ71632.1]
CBM50+CBM50
  AYR58_08160 [ANZ72106.1]
CBM50+GHnc
  AYR58_07120 [ANZ71917.1]